Target: Idi2
Organism: Mus musculus (translated from human by orthology)
Evidence: text mining, prediction, high-throughput screens or automatic expansion of pathway diagrams; not curated as such by hand
Identifier: Q8BFZ6
Protein name: Isopentenyl-diphosphate delta-isomerase 2

Text-mined or predicted regulation:
Transcription factors without a cited paper, each regulates transcription of Idi2: Mitf [PAZAR, DoRothEA confidence D]